L-threonine biosynthesis in Aspergillus ibericus CBS 121593

Class: Amino-acid biosynthesis. Proteins placed by automatic annotation (unreviewed entries).

Sub-pathway: L-threonine from L-aspartate
Step 3 of 5: homoserine dehydrogenase (EC 1.1.1.3). Genes: BO80DRAFT_380499 (A0A395H205)
  L-homoserine + NADP(+) = L-aspartate 4-semialdehyde + NADPH + H(+) [RHEA:15761]
Step 4 of 5: homoserine kinase (EC 2.7.1.39). Genes: BO80DRAFT_498607 (A0A395HDR4)
  L-homoserine + ATP = O-phospho-L-homoserine + ADP + H(+) [RHEA:13985]
Step 5 of 5: threonine synthase (EC 4.2.3.1). Genes: BO80DRAFT_505605 (A0A395GL08)
  O-phospho-L-homoserine + H2O = L-threonine + phosphate [RHEA:10840]
